phaeogem Pylaiella littoralis: formaldehyde oxidation VII (THF pathway)
Organism: Pylaiella littoralis
4 reactions and 6 genes.

reaction | equation | compartment | EC | gene rule | PMID
FORMYLTHFDEFORMYL-RXN: 10-Formyltetrahydrofolate amidohydrolase | an N10-formyltetrahydrofolate + H2O -> a tetrahydrofolate + formate + H+ | cytosol | - | P_littoralis_Contig71_33_1 | -
RXN-2881: formaldehyde thf binding | formaldehyde + a tetrahydrofolate -> a 5,10-methylenetetrahydrofolate + H2O | cytosol | - | - | -
METHYLENETHFDEHYDROG-NADP-RXN: 5,10-methylenetetrahydrofolate:NADP+ oxidoreductase | a 5,10-methylenetetrahydrofolate + NADP+ <-> a 5,10-methenyltetrahydrofolate + NADPH | cytosol | - | (P_littoralis_Contig304_7_2) or (P_littoralis_Contig62_49_1) or (P_littoralis_Contig390_22_2) or (P_littoralis_Contig293_5_1) or (P_littoralis_Contig57_160_17) | -
METHENYLTHFCYCLOHYDRO-RXN: 5,10-Methenyltetrahydrofolate 5-hydrolase(decyclizing) | a 5,10-methenyltetrahydrofolate + H2O <-> an N10-formyltetrahydrofolate + H+ | cytosol | - | (P_littoralis_Contig304_7_2) or (P_littoralis_Contig62_49_1) or (P_littoralis_Contig293_5_1) or (P_littoralis_Contig57_160_17) | -